Organism: Gossypium hirsutum
Source: MapMan bin assignment (PLAZA 5.0)

Subcomplex (6):
Gohir.A01G061000, Gohir.A12G197800, Gohir.A13G157100, Gohir.D01G047500, Gohir.D12G200300, Gohir.D13G161900

NSE1-NSE3-NSE4 subcomplex (11):
Gohir.D05G069400, Gohir.D03G133200, Gohir.A01G127200, Gohir.D07G156701, Gohir.D03G090201, Gohir.A01G016600, Gohir.D11G219801, Gohir.D01G114900, Gohir.A03G035066, Gohir.D01G016700, Gohir.A05G066732

NSE5-NSE6 subcomplex (4):
Gohir.A03G029500, Gohir.A10G029200, Gohir.D03G139000, Gohir.D10G029700

MapMan bin: DNA damage response > homologous recombination repair (HR) > Smc5-Smc6 complex
Identifier: 14.3.6
Parent bin: DNA damage response > homologous recombination repair (HR)
Child terms with annotated genes: DNA damage response > homologous recombination repair (HR) > Smc5-Smc6 complex > NSE2-SMC5-SMC6 subcomplex (6); DNA damage response > homologous recombination repair (HR) > Smc5-Smc6 complex > NSE1-NSE3-NSE4 subcomplex (11); DNA damage response > homologous recombination repair (HR) > Smc5-Smc6 complex > NSE5-NSE6 subcomplex (4)
